Organism: Oryza sativa Japonica Group
Source: MapMan bin assignment (MapMan store resource 541)

Chaperone (1):
LOC4347083

Chaperone (1):
LOC4334173

MapMan bin: Protein homeostasis > ubiquitin-proteasome system > 26S proteasome > 19S regulatory particle > assembly
Identifier: 19.2.5.2.3
Parent bin: Protein homeostasis > ubiquitin-proteasome system > 26S proteasome > 19S regulatory particle
Child terms with annotated genes: Protein homeostasis > ubiquitin-proteasome system > 26S proteasome > 19S regulatory particle > assembly > chaperone (NAS2) (1); Protein homeostasis > ubiquitin-proteasome system > 26S proteasome > 19S regulatory particle > assembly > chaperone (NAS6) (1)
